MapMan bin: Protein homeostasis > protein quality control > ER Quality Control (ERQC) machinery > BiP chaperone system > ERdj3B-BiP-SDF2 chaperone complex
Species: Oryza brachyantha
Database: MapMan bin assignment (PLAZA 5.0)
Identifier: 19.1.1.2.1
Parent bin: Protein homeostasis > protein quality control > ER Quality Control (ERQC) machinery > BiP chaperone system
Child terms with annotated genes: Protein homeostasis > protein quality control > ER Quality Control (ERQC) machinery > BiP chaperone system > ERdj3B-BiP-SDF2 chaperone complex > chaperone component BiP (3); Protein homeostasis > protein quality control > ER Quality Control (ERQC) machinery > BiP chaperone system > ERdj3B-BiP-SDF2 chaperone complex > co-chaperone component ERdj3a (1); Protein homeostasis > protein quality control > ER Quality Control (ERQC) machinery > BiP chaperone system > ERdj3B-BiP-SDF2 chaperone complex > component SDF2 (2)

Protein homeostasis > protein quality control > ER Quality Control (ERQC) machinery > BiP chaperone system > ERdj3B-BiP-SDF2 chaperone complex > chaperone component BiP (3):
LOC102715979, LOC102712082, OB06G32560

Protein homeostasis > protein quality control > ER Quality Control (ERQC) machinery > BiP chaperone system > ERdj3B-BiP-SDF2 chaperone complex > co-chaperone component ERdj3a (1):
LOC102719115

Protein homeostasis > protein quality control > ER Quality Control (ERQC) machinery > BiP chaperone system > ERdj3B-BiP-SDF2 chaperone complex > component SDF2 (2):
- LOC102708548 (stromal cell-derived factor 2-like protein)
- LOC102719886 (stromal cell-derived factor 2-like protein)
